Peptidoglycan biosynthesis in Micromonospora wenchangensis

Class: Cell wall biogenesis. Proteins placed by automatic annotation (unreviewed entries).

Member: D-alanine--D-alanine ligase (EC 6.3.2.4). Genes: ddl (B5D80_23350, A0A246RIP8), ddl (B5D80_10705, A0A246RQT9)
  2 D-alanine + ATP = D-alanyl-D-alanine + ADP + phosphate + H(+) [RHEA:11224]
Member: UDP-N-acetylmuramate dehydrogenase (EC 1.3.1.98). Genes: murB (B5D80_23485, A0A246RGS9)
  UDP-N-acetyl-alpha-D-muramate + NADP(+) = UDP-N-acetyl-3-O-(1-carboxyvinyl)-alpha-D-glucosamine + NADPH + H(+) [RHEA:12248]
Member: UDP-N-acetylmuramoyl-L-alanine--D-glutamate ligase (EC 6.3.2.9); UDP-N-acetylmuramoyl-L-alanine--L-glutamate ligase (EC 6.3.2.53). Genes: murD2 (B5D80_21290, A0A246RJW1)
  UDP-N-acetyl-alpha-D-muramoyl-L-alanine + D-glutamate + ATP = UDP-N-acetyl-alpha-D-muramoyl-L-alanyl-D-glutamate + ADP + phosphate + H(+) [RHEA:16429]
  UDP-N-acetyl-alpha-D-muramoyl-L-alanine + L-glutamate + ATP = UDP-N-acetyl-alpha-D-muramoyl-L-alanyl-L-glutamate + ADP + phosphate + H(+) [RHEA:58816]
Member: UDP-N-acetylglucosamine 1-carboxyvinyltransferase (EC 2.5.1.7). Genes: murA (B5D80_15910, A0A246RL39), murA (B5D80_06050, A0A246RRI7)
  phosphoenolpyruvate + UDP-N-acetyl-alpha-D-glucosamine = UDP-N-acetyl-3-O-(1-carboxyvinyl)-alpha-D-glucosamine + phosphate [RHEA:18681]
Member: UDP-N-acetylmuramate--L-alanine ligase (EC 6.3.2.8). Genes: murC (B5D80_07455, A0A246RS24)
  UDP-N-acetyl-alpha-D-muramate + L-alanine + ATP = UDP-N-acetyl-alpha-D-muramoyl-L-alanine + ADP + phosphate + H(+) [RHEA:23372]
Member: UDP-N-acetylmuramoyl-L-alanyl-D-glutamate--2,6-diaminopimelate ligase (EC 6.3.2.13). Genes: murE (B5D80_07430, A0A246RRX8)
  UDP-N-acetyl-alpha-D-muramoyl-L-alanyl-D-glutamate + meso-2,6-diaminopimelate + ATP = UDP-N-acetyl-alpha-D-muramoyl-L-alanyl-gamma-D-glutamyl-meso-2,6-diaminopimelate + ADP + phosphate + H(+) [RHEA:23676]
Member: UDP-N-acetylmuramoyl-tripeptide--D-alanyl-D-alanine ligase (EC 6.3.2.10). Genes: murF (B5D80_11160, A0A246RQF2), murF (B5D80_07435, A0A246RQJ1)
  D-alanyl-D-alanine + UDP-N-acetyl-alpha-D-muramoyl-L-alanyl-gamma-D-glutamyl-meso-2,6-diaminopimelate + ATP = UDP-N-acetyl-alpha-D-muramoyl-L-alanyl-gamma-D-glutamyl-meso-2,6-diaminopimeloyl-D-alanyl-D-alanine + ADP + phosphate + H(+) [RHEA:28374]
Member: phospho-N-acetylmuramoyl-pentapeptide-transferase (EC 2.7.8.13). Genes: mraY (B5D80_07440, A0A246RQS8)
  UDP-N-acetyl-alpha-D-muramoyl-L-alanyl-gamma-D-glutamyl-meso-2,6-diaminopimeloyl-D-alanyl-D-alanine + di-trans,octa-cis-undecaprenyl phosphate = di-trans,octa-cis-undecaprenyl diphospho-N-acetyl-alpha-D-muramoyl-L-alanyl-D-glutamyl-meso-2,6-diaminopimeloyl-D-alanyl-D-alanine + UMP [RHEA:28386]
Member: undecaprenyldiphospho-muramoylpentapeptide beta-N-acetylglucosaminyltransferase (EC 2.4.1.227). Genes: murG (B5D80_07450, A0A246RQD0)
  di-trans,octa-cis-undecaprenyl diphospho-N-acetyl-alpha-D-muramoyl-L-alanyl-D-glutamyl-meso-2,6-diaminopimeloyl-D-alanyl-D-alanine + UDP-N-acetyl-alpha-D-glucosamine = di-trans,octa-cis-undecaprenyl diphospho-[N-acetyl-alpha-D-glucosaminyl-(1->4)]-N-acetyl-alpha-D-muramoyl-L-alanyl-D-glutamyl-meso-2,6-diaminopimeloyl-D-alanyl-D-alanine + UDP + H(+) [RHEA:31227]
Member: lipid II isoglutaminyl synthase (glutamine-hydrolyzing) (EC 6.3.5.13); glutaminase (EC 3.5.1.2). Genes: gatD (B5D80_07400, A0A246RS12)
  beta-D-GlcNAc-(1->4)-Mur2Ac(oyl-L-Ala-gamma-D-Glu-L-Lys-D-Ala-D-Ala)-di-trans,octa-cis-undecaprenyl diphosphate + L-glutamine + ATP + H2O = beta-D-GlcNAc-(1->4)-Mur2Ac(oyl-L-Ala-D-isoglutaminyl-L-Lys-D-Ala-D-Ala)-di-trans,octa-cis-undecaprenyl diphosphate + L-glutamate + ADP + phosphate + H(+) [RHEA:57928]
  L-glutamine + H2O = L-glutamate + NH4(+) [RHEA:15889]
Member: lipid II isoglutaminyl synthase (glutamine-hydrolyzing) (EC 6.3.5.13). Genes: murT (B5D80_07405, A0A246RQL8)
  beta-D-GlcNAc-(1->4)-Mur2Ac(oyl-L-Ala-gamma-D-Glu-L-Lys-D-Ala-D-Ala)-di-trans,octa-cis-undecaprenyl diphosphate + L-glutamine + ATP + H2O = beta-D-GlcNAc-(1->4)-Mur2Ac(oyl-L-Ala-D-isoglutaminyl-L-Lys-D-Ala-D-Ala)-di-trans,octa-cis-undecaprenyl diphosphate + L-glutamate + ADP + phosphate + H(+) [RHEA:57928]
  beta-D-GlcNAc-(1->4)-Mur2Ac(oyl-L-Ala-gamma-D-Glu-L-Lys-D-Ala-D-Ala)-di-trans,octa-cis-undecaprenyl diphosphate + ATP = beta-D-GlcNAc-(1->4)-Mur2Ac(oyl-L-Ala-gamma-D-O-P-Glu-L-Lys-D-Ala-D-Ala)-di-trans,octa-cis-undecaprenyl diphosphate + ADP [RHEA:59488]
  beta-D-GlcNAc-(1->4)-Mur2Ac(oyl-L-Ala-gamma-D-O-P-Glu-L-Lys-D-Ala-D-Ala)-di-trans,octa-cis-undecaprenyl diphosphate + NH4(+) = beta-D-GlcNAc-(1->4)-Mur2Ac(oyl-L-Ala-D-isoglutaminyl-L-Lys-D-Ala-D-Ala)-di-trans,octa-cis-undecaprenyl diphosphate + phosphate + H(+) [RHEA:57932]
Member: UDP-N-acetyl-alpha-D-muramoyl-L-alanyl-L-glutamate epimerase (EC 5.1.1.23). Genes: murL (B5D80_21285, A0A246RI83)
  UDP-N-acetyl-alpha-D-muramoyl-L-alanyl-L-glutamate + ATP + H2O = UDP-N-acetyl-alpha-D-muramoyl-L-alanyl-D-glutamate + AMP + diphosphate + H(+) [RHEA:58812]
Other members. Genes: B5D80_28670 (A0A246RE31), B5D80_09935 (A0A246RPE7), B5D80_00645 (A0A246RU24), B5D80_00650 (A0A246RUD5)
